Organism: Avicennia marina
Source: MapMan bin assignment (PLAZA 5.0)

Endoplasmic reticulum (15):
MSTRG.27951, MSTRG.21124, MSTRG.12854, MSTRG.22459, MSTRG.9185, MSTRG.14781, MSTRG.14790, MSTRG.1528, MSTRG.21142, MSTRG.22669, MSTRG.14865, MSTRG.14127, MSTRG.5139, MSTRG.25377, MSTRG.23482

Chloroplast (6):
MSTRG.25239 MSTRG.20154 MSTRG.27723 MSTRG.2738 MSTRG.15589 MSTRG.1201

Mitochondrion (1):
MSTRG.16689

Apoplast (2):
MSTRG.884, MSTRG.2191

MapMan bin: Protein modification > cysteine disulfide formation
Identifier: 18.12
Parent bin: Protein modification
Child terms with annotated genes: Protein modification > cysteine disulfide formation > endoplasmic reticulum (15); Protein modification > cysteine disulfide formation > chloroplast (6); Protein modification > cysteine disulfide formation > mitochondrion (1); Protein modification > cysteine disulfide formation > apoplast (2)
